Organism: Thermoflavimicrobium daqui. Proteins placed by automatic annotation (unreviewed entries).

Sub-pathway: FMN from riboflavin (ATP route)
Step 1 of 1: riboflavin kinase (EC 2.7.1.26); FAD synthase (EC 2.7.7.2). Genes: DL897_04900 (A0A364K863)
  riboflavin + ATP = FMN + ADP + H(+) [RHEA:14357]
  FMN + ATP + H(+) = FAD + diphosphate [RHEA:17237]

Pathway: FMN biosynthesis (cofactor biosynthesis) in Thermoflavimicrobium daqui.
